L-leucine biosynthesis in Desulfocicer vacuolatum DSM 3385

Class: Amino-acid biosynthesis. Proteins placed by automatic annotation (unreviewed entries).

Sub-pathway: L-leucine from 3-methyl-2-oxobutanoate
Step 1 of 4: 2-isopropylmalate synthase (EC 2.3.3.13). Genes: leuA (SAMN02746065_11323, A0A1W2CPU8)
  3-methyl-2-oxobutanoate + acetyl-CoA + H2O = (2S)-2-isopropylmalate + CoA + H(+) [RHEA:21524]
Step 3 of 4: 3-isopropylmalate dehydrogenase (EC 1.1.1.85). Genes: leuB (SAMN02746065_103245, A0A1W1ZWR2)
  (2R,3S)-3-isopropylmalate + NAD(+) = 4-methyl-2-oxopentanoate + CO2 + NADH [RHEA:32271]
Step 4 of 4: branched-chain-amino-acid transaminase (EC 2.6.1.42). Genes: SAMN02746065_10587 (A0A1W2AHB3)
  L-isoleucine + 2-oxoglutarate = (S)-3-methyl-2-oxopentanoate + L-glutamate [RHEA:24801]
  L-valine + 2-oxoglutarate = 3-methyl-2-oxobutanoate + L-glutamate [RHEA:24813]
  L-leucine + 2-oxoglutarate = 4-methyl-2-oxopentanoate + L-glutamate [RHEA:18321]
